Organism: Streptomyces azureus. Proteins placed by automatic annotation (unreviewed entries).

Member: phosphatidylglycerol--prolipoprotein diacylglyceryl transferase (EC 2.5.1.145). Genes: lgt (SAZU_7790, A0A0K8PYN8)
  L-cysteinyl-[prolipoprotein] + a 1,2-diacyl-sn-glycero-3-phospho-(1'-sn-glycerol) = an S-1,2-diacyl-sn-glyceryl-L-cysteinyl-[prolipoprotein] + sn-glycerol 1-phosphate + H(+) [RHEA:56712]

Pathway: lipoprotein biosynthesis (diacylglyceryl transfer) (protein modification) in Streptomyces azureus.
